Organism: Tripterygium wilfordii
Source: MapMan bin assignment (PLAZA 5.0)

Genes assigned to this bin (6):
TWI15G0088 TWI53G0214 TWI53G0438 TWI63G1083 TWI75G1412 TWI77G0266

MapMan bin: Protein homeostasis > ubiquitin-proteasome system > ubiquitin-fold protein deconjugation > ubiquitin deconjugation > OTU deubiquitinase activities > deubiquitinase (OTU3-4)
Identifier: 19.2.3.1.2.3
Parent bin: Protein homeostasis > ubiquitin-proteasome system > ubiquitin-fold protein deconjugation > ubiquitin deconjugation > OTU deubiquitinase activities
